Folate biosynthesis in Phyllobacterium zundukense Tri-48 RCAM 03910

Genome GCF_002764115.1 (Alphaproteobacteria); 6 of 9 orthologous groups present.

- FolE, GTP cyclohydrolase I (COG0302; EC 3.5.4.16): BLM14_RS10155 (WP_099999250.1, 208 aa)
- FolB, Dihydroneopterin aldolase (COG1539; EC 4.1.2.25): BLM14_RS24300 (WP_100002479.1, 398 aa)
- FolK, 7,8-dihydro-6-hydroxymethylpterin-pyrophosphokinase (COG0801; EC 2.7.6.3): BLM14_RS06395 (WP_099998613.1, 173 aa)
- FolP, Dihydropteroate synthase (COG0294; EC 2.5.1.15): BLM14_RS06390 (WP_099998612.1, 279 aa), BLM14_RS24285 (WP_100002473.1, 466 aa)
- FolC, Folylpolyglutamate synthase/Dihydrofolate synthase (COG0285; EC 6.3.2.12;EC 6.3.2.17): BLM14_RS18975 (WP_100000806.1, 442 aa)
- FolA, Dihydrofolate reductase (COG0262; EC 1.5.1.3): BLM14_RS02020 (WP_099997868.1, 176 aa), BLM14_RS02540 (WP_099997958.1, 217 aa), BLM14_RS05130 (WP_099998395.1, 166 aa), BLM14_RS13875 (WP_099999895.1, 189 aa), BLM14_RS22720 (WP_100002105.1, 143 aa)
Not found in this genome: FolE2 (COG1469), NIF3 (COG0327), PhoA (COG1785)
